Alternate Carbon Metabolism in Asaccharospora irregularis DSM 2635
Subsystem of EMBL GEMs Asaccharospora irregularis DSM 2635, a genome-scale metabolic model of Asaccharospora irregularis DSM 2635. It holds 34 reactions and 34 genes.
The model file names no subsystems; reactions are grouped by the subsystem or pathway that their identifiers have in BiGG, VMH, KEGG or MetaCyc, so a group may be only a fragment of its pathway.

- Allantoate + 2 H+ + 2 H2O -> CO2 + 2 Ammonium + (-)-Ureidoglycolate in the cytosol. Allantoate amidohydrolase (EC 3.5.3.9), no gene assigned.
- N-Acetyl-D-mannosamine + ATP -> N-Acetyl-D-mannosamine 6-phosphate + ADP + H+ in the cytosol. N-acetyl-D-mannosamine kinase (EC 2.7.1.60), encoded by WP_084120341.1.
- N-Acetyl-D-mannosamine 6-phosphate <-> N-Acetyl-D-glucosamine 6-phosphate in the cytosol. N-acetylmannosamine 6-phosphate epimerase (EC 5.1.3.9), no gene assigned.
- N-Acetyl-D-glucosamine 6-phosphate + H2O -> Acetate + D-Glucosamine 6-phosphate in the cytosol. N-acetylglucosamine-6-phosphate deacetylase (EC 3.5.1.25), encoded by WP_073127523.1.
- D Arabinose <-> D-Ribulose in the cytosol. L-fucose isomerase (EC 5.3.1.3), encoded by WP_073126469.1.
- H2O + Cyclic diguanosine monophosphate -> H+ + 5-Phosphoguanylyl(3->5)guanosine in the cytosol. 3,5-cyclic-nucleotide phosphodiesterase, encoded by WP_073123840.1 or WP_073124316.1 or WP_073124427.1 or WP_073124774.1 or WP_073125336.1 or WP_073125732.1 or WP_073126047.1 or WP_073127468.1 or WP_084120056.1 or WP_084120213.1 or WP_084120232.1.
- H2O + Sucrose 6-phosphate -> D-Fructose + D-Glucose 6-phosphate in the cytosol. Beta-fructofuranosidase (EC 3.2.1.26), encoded by WP_073127201.1.
- ATP + D-Fructose -> ADP + D-Fructose 6-phosphate + H+ in the cytosol. Hexokinase (D-fructose:ATP) (EC 2.7.1.4), no gene assigned.
- D-Mannose 6-phosphate <-> D-Fructose 6-phosphate in the cytosol. Mannose-6-phosphate isomerase (EC 5.3.1.8), encoded by WP_073123552.1.
- D-Glucose <-> D-Fructose in the cytosol. Xylose isomerase (EC 5.3.1.5), no gene assigned.
- D-Glucose 1-phosphate <-> D-Glucose 6-phosphate in the cytosol. Phosphoglucomutase (EC 5.4.2.5), encoded by WP_073126428.1.
- Galactitol 1-phosphate + NAD+ <-> H+ + NADH + D-Tagatose 6-phosphate in the cytosol. Galactitol-1-phosphate dehydrogenase (EC 1.1.1.251, 1.1.1.), no gene assigned.
- ATP + D-Tagatose 6-phosphate -> ADP + H+ + D-Tagatose 1,6-biphosphate in the cytosol. Phosphofructokinase (EC 2.7.1.56), encoded by WP_073126731.1.
- D-Tagatose 1,6-biphosphate <-> Dihydroxyacetone phosphate + Glyceraldehyde 3-phosphate in the cytosol. Tagatose-bisphosphate aldolase (EC 4.1.2.40), no gene assigned.
- Glycerol 3-phosphate + NADP+ <-> Dihydroxyacetone phosphate + H+ + NADPH in the cytosol. Glycerol-3-phosphate dehydrogenase (NADP) (EC 1.1.1.94), encoded by WP_073124753.1.
- ATP + Glycerol -> ADP + Glycerol 3-phosphate + H+ in the cytosol. Glycerol kinase (EC 2.7.1.30), encoded by WP_073125529.1.
- Myo-Inositol + NADP+ <-> H+ + NADPH + 2-Inosose in the cytosol. Ketoinositol reductase, no gene assigned.
- H+ + L-Lactaldehyde + NADH <-> (S)-Propane-1,2-diol + NAD+ in the cytosol. Lacaldehyde reductase (S-propane-1,2-diol forming) (EC 1.1.1.77), encoded by WP_073127392.1.
- 2-Oxobutanoate + CoA -> Formate + Propanoyl-CoA in the cytosol. 2-Oxobutanoate formate lyase (EC 2.3.1.54), encoded by WP_073123129.1 and WP_073123132.1.
- 2-Oxobutanoate + CoA + Ferredoxin (oxidized form 4:2) <-> CO2 + H+ + Propanoyl-CoA + Ferredoxin (reduced form 4:2) in the cytosol. Pyruvate synthase, encoded by WP_073127604.1 and WP_073127606.1 and WP_073127608.1 and WP_073127610.1.
- 4-Methyl-2-oxopentanoate + CoA + Ferredoxin (oxidized form 4:2) <-> CO2 + H+ + Isovaleryl-CoA + Ferredoxin (reduced form 4:2) in the cytosol. 4-methyl-2-oxopentaoate dehydrogenase (ferredoxin), encoded by WP_073127604.1 and WP_073127606.1 and WP_073127608.1 and WP_073127610.1.
- 3-Methyl-2-oxobutanoate + CoA + Ferredoxin (oxidized form 4:2) <-> CO2 + H+ + Isobutyryl-CoA + Ferredoxin (reduced form 4:2) in the cytosol. 3-methyl-2-oxobutanoate dehydrogenase (ferredoxin), encoded by WP_073127604.1 and WP_073127606.1 and WP_073127608.1 and WP_073127610.1.
- (S)-3-Methyl-2-oxopentanoate + CoA + Ferredoxin (oxidized form 4:2) <-> CO2 + H+ + 2-Methylbutanoyl-CoA + Ferredoxin (reduced form 4:2) in the cytosol. 3-methyl-2-oxopentanoate dehydrogenase (ferredoxin), encoded by WP_073127604.1 and WP_073127606.1 and WP_073127608.1 and WP_073127610.1.
- Phosphate + Propanoyl-CoA -> CoA + Propanoyl phosphate in the cytosol. Phosphate acetyltransferase (EC 2.3.1.8), no gene assigned.
- ADP + Propanoyl phosphate <-> ATP + Propionate (n-C3:0) in the cytosol. Propionate kinase (EC 2.7.2.15), encoded by WP_073123425.1.
- ATP + CoA + Propionate (n-C3:0) -> ADP + Phosphate + Propanoyl-CoA in the cytosol. Acetate-CoA ligase (ADP-forming) (EC 6.2.1.13), no gene assigned.
- 2-Phosphoglycolate + H2O -> Glycolate + Phosphate in the cytosol. Phosphoglycolate phosphatase (EC 3.1.3.18), encoded by WP_073123357.1.
- D-Mannose 1-phosphate <-> D-Mannose 6-phosphate in the cytosol. Phosphomannomutase (EC 5.4.2.8), encoded by WP_073126195.1.
- Alpha-D-Ribose 1-phosphate <-> Alpha-D-Ribose 5-phosphate in the cytosol. Phosphopentomutase (EC 5.4.2, 5.4.2.2, 5.4.2.7), encoded by WP_073123503.1.
- 2-Deoxy-D-ribose 1-phosphate <-> 2-Deoxy-D-ribose 5-phosphate in the cytosol. Phosphopentomutase 2 (deoxyribose) (EC 5.4.2.7), encoded by WP_073123503.1.
- 2-Deoxy-D-ribose 5-phosphate -> Acetaldehyde + Glyceraldehyde 3-phosphate in the cytosol. Deoxyribose-phosphate aldolase (EC 4.1.2.4), encoded by WP_073124835.1.
- ATP + D-Ribose -> ADP + H+ + Alpha-D-Ribose 5-phosphate in the cytosol. Ribokinase (EC 2.7.1.15), no gene assigned.
- H2O + Sucrose -> D-Fructose + D-Glucose in the cytosol. Sucrose hydrolyzing enzyme (EC 3.2.1.48), encoded by WP_073127201.1.
- UDPglucose <-> UDPgalactose in the cytosol. UDPglucose 4-epimerase (EC 5.1.3.2), encoded by WP_073124641.1 or WP_073127681.1.